L-arginine degradation via AST pathway in Vibrio astriarenae

Class: Amino-acid degradation. Proteins placed by automatic annotation (unreviewed entries).

Sub-pathway: L-glutamate and succinate from L-arginine
Step 4 of 5: succinylglutamate-semialdehyde dehydrogenase (EC 1.2.1.71). Genes: astD (GT360_01535, A0A7Z2T115)
  N-succinyl-L-glutamate 5-semialdehyde + NAD(+) + H2O = N-succinyl-L-glutamate + NADH + 2 H(+) [RHEA:10812]
Step 5 of 5: succinylglutamate desuccinylase (EC 3.5.1.96). Genes: astE (GT360_07535, A0A7Z2YDP1)
  N-succinyl-L-glutamate + H2O = L-glutamate + succinate [RHEA:15169]
